Organism: Beta vulgaris
Source: MapMan bin assignment (PLAZA 5.0)

Genes assigned to this bin (2):
- EL10Ac5g13009
- EL10Ac3g05836

MapMan bin: Carbohydrate metabolism > sucrose metabolism > degradation > invertase activities > acid beta-fructofuranosidase (VIN)
Identifier: 3.1.4.1.2
Parent bin: Carbohydrate metabolism > sucrose metabolism > degradation > invertase activities
